Organism: Arachis ipaensis

Inferred computationally, by protein orthology, from the curated rice pathway; names of forms and residue numbers follow that pathway's proteins.

Steps:

1. L-glutamine+2-oxaloglutarate+ 2 reduced ferredoxins->2 L-glutamate+2 oxidized ferredoxins
2 a reduced ferredoxin + L-Gln + 2OG => 2 L-Glu + 2 an oxidized ferredoxin
Location: plastid stroma
Catalysed by: Araip.3MR67, glutamate synthase (ferredoxin) activity (EC 1.4.7.1)
Where:
  L-Gln = L-glutamine zwitterion
  2OG = 2-oxoglutarate(2-)
  L-Glu = L-glutamate(1-)
Follows, from another pathway: Formation of L-Gln from L-Glu in cytosol

Genes (1): Araip.3MR67

These steps make up the pathway: Glutamate biosynthesis V
Plant Reactome R-AIP-1119420; GO: L-glutamate biosynthetic process (GO:0097054)

Parent pathway: Amino acid biosynthesis